Organism: Penicillium oxalicum 114-2. Proteins placed by automatic annotation (unreviewed entries).

Sub-pathway: myo-inositol from D-glucose 6-phosphate
Step 1 of 2: inositol-3-phosphate synthase (EC 5.5.1.4). Genes: PDE_03065 (S7ZCX1)
  D-glucose 6-phosphate = 1D-myo-inositol 3-phosphate [RHEA:10716]
Step 2 of 2: inositol-phosphate phosphatase (EC 3.1.3.25). Genes: PDE_01457 (S7Z7H3), PDE_07243 (S8B0J6)
  a myo-inositol phosphate + H2O = myo-inositol + phosphate [RHEA:24056]

Pathway: myo-inositol biosynthesis (polyol metabolism) in Penicillium oxalicum 114-2.
